Carbohydrate metabolism > starch metabolism > degradation > maltose metabolism
Vanilla planifolia, MapMan bin assignment (PLAZA 5.0)

Identifier: 3.2.3.5
Parent bin: Carbohydrate metabolism > starch metabolism > degradation
Child terms with annotated genes: Carbohydrate metabolism > starch metabolism > degradation > maltose metabolism > cytosolic glucanotransferase (DPE2) (1); Carbohydrate metabolism > starch metabolism > degradation > maltose metabolism > cytosolic alpha-glucan phosphorylase (1)

Carbohydrate metabolism > starch metabolism > degradation > maltose metabolism > cytosolic glucanotransferase (DPE2) (1):
HPP92_014255

Carbohydrate metabolism > starch metabolism > degradation > maltose metabolism > cytosolic alpha-glucan phosphorylase (1):
HPP92_012625
